Fructose and mannose metabolism in Exiguobacterium antarcticum (strain B7)
Subsystem of Path2Models BMID000000142685, a genome-scale metabolic model of Exiguobacterium antarcticum (strain B7). It holds 10 reactions and 8 genes.
The model assigns no subsystems; reactions are grouped by the KEGG pathway of their KEGG reaction, so a group may be only a fragment of its pathway. Arrows are two-way because the pipeline did not curate directions.

- D-fructofuranose 1,6-bisphosphate(4-) <-> D-glyceraldehyde 3-phosphate + glycerone phosphate in the intracellular. D-fructose-1,6-bisphosphate D-glyceraldehyde-3-phosphate-lyase (glycerone-phosphate-forming) (EC 4.1.2.13), encoded by Eab7_2540.
- glycerone phosphate <-> D-glyceraldehyde 3-phosphate in the intracellular. D-glyceraldehyde-3-phosphate aldose-ketose-isomerase (EC 5.3.1.1), encoded by Eab7_2238.
- D-glyceraldehyde + glycerone phosphate <-> D-fructofuranose 1-phosphate(2-) in the intracellular. D-Fructose 1-phosphate D-glyceraldehyde-3-phosphate-lyase (EC 4.1.2.13), encoded by Eab7_2540.
- 2 H(+) + Protein histidine + D-fructofuranose 1-phosphate(2-) <-> beta-D-fructofuranose + Protein N(pi)-phospho-L-histidine in the intracellular. Protein-N(pai)-phosphohistidine:sugar N(pai)-phosphotransferase (EC 2.7.1.69), encoded by Eab7_1030.
- H(+) + ADP + beta-D-fructofuranose 6-phosphate(2-) <-> beta-D-fructofuranose + ATP in the intracellular. ATP:D-fructose 6-phosphotransferase (EC 2.7.1.1, 2.7.1.4), encoded by Eab7_2726.
- H(+) + ADP + D-fructofuranose 1-phosphate(2-) <-> beta-D-fructofuranose + ATP in the intracellular. ATP:D-fructose 1-phosphotransferase (EC 2.7.1.3), encoded by Eab7_1030.
- H(+) + D-fructofuranose 1,6-bisphosphate(4-) + ADP <-> ATP + D-fructofuranose 1-phosphate(2-) in the intracellular. ATP:D-fructose-1-phosphate 6-phosphotransferase (EC 2.7.1.56), encoded by Eab7_1029.
- H(+) + D-fructofuranose 1,6-bisphosphate(4-) + ADP <-> ATP + beta-D-fructofuranose 6-phosphate(2-) in the intracellular. ATP:D-fructose-6-phosphate 1-phosphotransferase (EC 2.7.1.11), encoded by Eab7_2058 or Eab7_2170 or Eab7_2537.
- H2O + D-fructofuranose 1,6-bisphosphate(4-) <-> beta-D-fructofuranose 6-phosphate(2-) + phosphate in the intracellular. D-Fructose-1,6-bisphosphate 1-phosphohydrolase (EC 3.1.3.11), encoded by Eab7_2170 or Eab7_2537 or Eab7_2058.
- H(+) + D-fructofuranose 1,6-bisphosphate(4-) + phosphate <-> diphosphate(3-) + beta-D-fructofuranose 6-phosphate(2-) in the intracellular. diphosphate:D-fructose-6-phosphate 1-phosphotransferase (EC 2.7.1.90), encoded by Eab7_2058 or Eab7_2170 or Eab7_2537.